fatty acid β-oxidation II (peroxisome)

Organism: Kalanchoe fedtschenkoi
Source: KfedtschenkoiCyc enzyme list, placed on PMN pathways by enzyme name (computationally predicted pathway/genome database)

Identifier: PWY-5136
Synonyms: fatty acid β-oxidation II (plants)
Pathway class: Fatty Acid Degradation
Part of: superpathway of glyoxylate cycle and fatty acid degradation
Linked pathways: a (2E)-2-enoyl-CoA -> fatty acid β-oxidation III (unsaturated, odd number); a 2,3,4-saturated (3S)-3-hydroxyacyl-CoA -> unsaturated, even numbered fatty acid β-oxidation
Evidence in the reference record: computational

Summary (from the reference record of this pathway):
The major site for fatty acid β-oxidation in animal cells is the mitochondrion. In plant cells, on the other side, the major sites are the peroxisome and glyoxysome (a specialized peroxisome found only in germinating seeds). The mitochondrion is also active, but is most likely reponsible only for degradation of branched-chain fatty acids. Another major difference lies in the structure of the enzymes. In animal mitochondria each enzyme of β-oxidation is a separate soluble protein. In contrast, plant peroxisomes and glyoxysomes contain multifunctional proteins (MFP) that catalyze multiple steps of the pathway. The main biochemical difference between the animal and bacterial β-oxidation pathway (see fatty acid β-oxidation I (generic)) and the plant peroxisomal counterpart lies in the first step, which converts an acyl-CoA to a (2E)-2-enoyl-CoA. In bacteria or animal mitochondria, this reaction is catalyzed by acyl-CoA dehydrogenase. The electrons removed by the oxidation pass through the respiratory chain to oxygen, generating water as the final product. In plant peroxisomes, this reaction is catalyzed by short-chain acyl-CoA oxidase. The electrons pass directly to oxygen and produce hydrogen peroxide, which is immediately cleaved by peroxisomal catalases. It is still debated whether fatty acids are activated to acyl-CoAs prior or after their transportation into peroxisomes. Two peroxisomal acyl-CoA synthetases have been recently identified and characterized from Arabidopsis thaliana [PMID 12366803]. Both enzymes are able to activate the full spectrum of fatty acids naturally found in the seed, and both genes are strongly induced during seed germination. These observations suggest that the two peroxisomal enzymes are involved in the fatty acid β-oxidation pathway.

Reactions in order:
1. a 2,3,4-saturated fatty acid + coenzyme A + ATP => a 2,3,4-saturated fatty acyl CoA + diphosphate + AMP (EC 6.2.1; ACYLCOASYN-RXN)
   no enzyme is linked to this step in the database
2. a 2,3,4-saturated fatty acyl CoA + dioxygen => a (2E)-2-enoyl-CoA + hydrogen peroxide (EC 1.3.3.6; RXN-11026)
   enzyme: acyl-CoA oxidase, encoded by Kaladp0101s0118, Kaladp0022s0122, Kaladp0418s0001, Kaladp0844s0010, Kaladp0039s0077, Kaladp1222s0034, Kaladp0048s0289
3. a (2E)-2-enoyl-CoA + H2O <=> a 2,3,4-saturated (3S)-3-hydroxyacyl-CoA (EC 4.2.1.17; ENOYL-COA-HYDRAT-RXN)
   enzyme: enoyl-CoA hydratase, encoded by Kaladp0018s0279, Kaladp0058s0164, Kaladp0055s0087, Kaladp0022s0177
4. a 2,3,4-saturated (3S)-3-hydroxyacyl-CoA + NAD+ <=> a 2,3,4-saturated 3-oxoacyl-CoA + NADH + H+ (EC 1.1.1.35; OHACYL-COA-DEHYDROG-RXN)
   enzyme: 3-hydroxyacyl-CoA dehydrogenase, encoded by Kaladp0018s0279, Kaladp0058s0164, Kaladp0022s0177
5. a 2,3,4-saturated 3-oxoacyl-CoA + coenzyme A => a 2,3,4-saturated fatty acyl CoA + acetyl-CoA (EC 2.3.1.16; KETOACYLCOATHIOL-RXN)
   enzyme: Acetyl-CoA C-acyltransferase, encoded by Kaladp1295s0019, Kaladp0081s0080, Kaladp1047s0009, Kaladp0102s0064

Genes (15): Kaladp0101s0118, Kaladp0022s0122, Kaladp0418s0001, Kaladp0844s0010, Kaladp0039s0077, Kaladp1222s0034, Kaladp0048s0289, Kaladp0018s0279, Kaladp0058s0164, Kaladp0055s0087, Kaladp0022s0177, Kaladp1295s0019, Kaladp0081s0080, Kaladp1047s0009, Kaladp0102s0064
